Tyrosine, Tryptophan, and Phenylalanine Metabolism in Shewanella loihica PV 4
Subsystem of EMBL GEMs Shewanella loihica PV 4, a genome-scale metabolic model of Shewanella loihica PV 4. It holds 22 reactions and 19 genes.
The model file names no subsystems; reactions are grouped by the subsystem or pathway that their identifiers have in BiGG, VMH, KEGG or MetaCyc, so a group may be only a fragment of its pathway.

1. 3-deoxy-D-arabino-heptulosonate 7-phosphate synthetase, EC 2.5.1.54
   D-Erythrose 4-phosphate + H2O + Phosphoenolpyruvate => 2-Dehydro-3-deoxy-D-arabino-heptonate 7-phosphate + Phosphate  (cytosol)
   Genes: WP_011864657.1 or WP_011864871.1 or WP_011865346.1

2. 3-dehydroquinate synthase, EC 4.2.3.4
   2-Dehydro-3-deoxy-D-arabino-heptonate 7-phosphate => 3-Dehydroquinate + Phosphate  (cytosol)
   Genes: WP_011864021.1

3. 3-dehydroquinate dehydratase, irreversible, EC 4.2.1.10
   3-Dehydroquinate => 3-Dehydroshikimate + H2O  (cytosol)
   Genes: WP_011867159.1

4. Shikimate dehydrogenase, EC 1.1.1.282
   3-Dehydroshikimate + H+ + NADPH <=> NADP+ + Shikimate  (cytosol)
   Genes: WP_011867521.1

5. Shikimate kinase, EC 2.7.1.71
   ATP + Shikimate => ADP + H+ + Shikimate 5-phosphate  (cytosol)
   Genes: WP_011864020.1

6. 3-phosphoshikimate 1-carboxyvinyltransferase, EC 2.5.1.19
   Phosphoenolpyruvate + Shikimate 5-phosphate <=> 5-O-(1-Carboxyvinyl)-3-phosphoshikimate + Phosphate  (cytosol)
   Genes: WP_011865750.1

7. Chorismate synthase, EC 4.2.3.5
   5-O-(1-Carboxyvinyl)-3-phosphoshikimate => Chorismate + Phosphate  (cytosol)
   Genes: WP_011866213.1

8. Anthranilate synthase, EC 4.1.3.27
   Chorismate + L-Glutamine => Anthranilate + L-Glutamate + H+ + Pyruvate  (cytosol)
   Genes: WP_011866049.1 and WP_086023618.1

9. Anthranilate phosphoribosyltransferase, EC 2.4.2.18
   Anthranilate + 5-Phospho-alpha-D-ribose 1-diphosphate => Diphosphate + N-(5-Phospho-D-ribosyl)anthranilate  (cytosol)
   Genes: WP_086023618.1

10. Phosphoribosylanthranilate isomerase (irreversible), EC 5.3.1.24
   N-(5-Phospho-D-ribosyl)anthranilate => 1-(2-Carboxyphenylamino)-1-deoxy-D-ribulose 5-phosphate  (cytosol)
   Genes: WP_011866052.1

11. Indole-3-glycerol-phosphate synthase, EC 4.1.1.48
   1-(2-Carboxyphenylamino)-1-deoxy-D-ribulose 5-phosphate + H+ => C'-(3-Indolyl)-glycerol 3-phosphate + CO2 + H2O  (cytosol)
   Genes: WP_011866052.1

12. Tryptophan synthase (indoleglycerol phosphate), EC 4.2.1.20
   C'-(3-Indolyl)-glycerol 3-phosphate + L-Serine => Glyceraldehyde 3-phosphate + H2O + L-Tryptophan  (cytosol)
   Genes: WP_011866054.1 and WP_041407223.1

13. Tryptophan synthase (indoleglycerol phosphate), EC 4.2.1.20
   C'-(3-Indolyl)-glycerol 3-phosphate => Glyceraldehyde 3-phosphate + Indole  (cytosol)
   Genes: WP_011866054.1 and WP_041407223.1

14. Tryptophan synthase (indole), EC 4.2.1.20
   Indole + L-Serine => H2O + L-Tryptophan  (cytosol)
   Genes: WP_011866054.1 and WP_041407223.1

15. Phenylalanine transaminase, EC 2.6.1.9
   2-Oxoglutarate + L-Phenylalanine <=> L-Glutamate + Phenylpyruvate  (cytosol)
   Genes: WP_011864097.1 or WP_011865797.1

16. Tyrosine transaminase, EC 2.6.1.1, 2.6.1.5, 2.6.1.57
   2-Oxoglutarate + L-Tyrosine <=> 3-(4-Hydroxyphenyl)pyruvate + L-Glutamate  (cytosol)
   Genes: WP_011865797.1

17. Indolepyruvate ferredoxin oxidoreductase (hydroxyphenylpyvurate)
   3-(4-Hydroxyphenyl)pyruvate + CoA + Ferredoxin (oxidized form 4:2) <=> CO2 + H+ + 4 Hydroxyphenylacetyl CoA C29H42N7O18P3S + Ferredoxin (reduced form 4:2)  (cytosol)

18. Indolepyruvate ferredoxin oxidoreductase (phenylpyvurate)
   CoA + Phenylpyruvate + Ferredoxin (oxidized form 4:2) <=> CO2 + H+ + Phenylacetyl-CoA + Ferredoxin (reduced form 4:2)  (cytosol)

19. Chorismate mutase, EC 5.4.99.5
   Chorismate => Prephenate  (cytosol)
   Genes: WP_011864876.1 or WP_041406991.1

20. Prephenate dehydrogenase, EC 1.3.1.12
   NAD+ + Prephenate => 3-(4-Hydroxyphenyl)pyruvate + CO2 + NADH  (cytosol)
   Genes: WP_041406991.1

21. Prephenate dehydratase, EC 4.2.1.91
   H+ + Prephenate => CO2 + H2O + Phenylpyruvate  (cytosol)
   Genes: WP_011864876.1

22. Indole 3 pyruvate decarboxylase, EC 4.1.1.74
   H+ + Indolepyruvate <=> CO2 + Indole 3 acetaldehyde  (cytosol)
   Genes: WP_011867429.1

Genes: WP_086023618.1, WP_011866049.1, WP_011864876.1, WP_041406991.1, WP_011866213.1, WP_011864657.1, WP_011864871.1, WP_011865346.1, WP_011864021.1, WP_011867159.1, WP_011866052.1, WP_011867429.1, WP_011864097.1, WP_011865797.1, WP_011865750.1, WP_011867521.1, WP_011864020.1, WP_011866054.1, WP_041407223.1